Organism: Corallococcus sicarius. Proteins placed by automatic annotation (unreviewed entries).

Sub-pathway: 2-hydroxy-3-oxobutyl phosphate from D-ribulose 5-phosphate
Step 1 of 1: 3,4-dihydroxy-2-butanone-4-phosphate synthase (EC 4.1.99.12). Genes: ribB (D7X12_27660, A0A3A8NDH0)
  D-ribulose 5-phosphate = (2S)-2-hydroxy-3-oxobutyl phosphate + formate + H(+) [RHEA:18457]

Sub-pathway: 5-amino-6-(D-ribitylamino)uracil from GTP
Step 1 of 4: GTP cyclohydrolase II (EC 3.5.4.25). Genes: ribA (D7X12_20230, A0A3A8NMH3)
  GTP + 4 H2O = 2,5-diamino-6-hydroxy-4-(5-phosphoribosylamino)-pyrimidine + formate + 2 phosphate + 3 H(+) [RHEA:23704]

Sub-pathway: riboflavin from 2-hydroxy-3-oxobutyl phosphate and 5-amino-6-(D-ribitylamino)uracil
Step 1 of 2: 6,7-dimethyl-8-ribityllumazine synthase (EC 2.5.1.78). Genes: ribH (D7X12_39130, A0A3A8MRZ3)
  (2S)-2-hydroxy-3-oxobutyl phosphate + 5-amino-6-(D-ribitylamino)uracil = 6,7-dimethyl-8-(1-D-ribityl)lumazine + phosphate + 2 H2O + H(+) [RHEA:26152]

Not placed at a step:
Other members. Genes: ribD (D7X12_27115, A0A3A8NE08), D7X12_13225 (A0A3A8NTZ0)

Pathway: riboflavin biosynthesis (cofactor biosynthesis) in Corallococcus sicarius.
